L-kynurenine degradation in Aspergillus aculeatus ATCC 16872

Class: Amino-acid degradation. Proteins placed by automatic annotation (unreviewed entries).

Sub-pathway: L-alanine and anthranilate from L-kynurenine
Step 1 of 1: kynureninase (EC 3.7.1.3). Genes: BNA5 (ASPACDRAFT_21833, A0A1L9X5I6), BNA5 (ASPACDRAFT_50008, A0A1L9X6Y5)
  L-kynurenine + H2O = anthranilate + L-alanine + H(+) [RHEA:16813]
  3-hydroxy-L-kynurenine + H2O = 3-hydroxyanthranilate + L-alanine + H(+) [RHEA:25143]
